Biosynthesis of various plant secondary metabolites - Nicotiana sylvestris (wood tobacco)
KEGG pathway nsy00999
Organism: Nicotiana sylvestris (wood tobacco) (Eukaryotes > Plants > Eudicots > Nightshade family)
Derived from the reference map by orthology, which does not show that the pathway is active here.
Class: Metabolism > Biosynthesis of other secondary metabolites

[Mugineic acid biosynthesis, methionine => 3-epihydroxymugineic acid (module M00953, partly present)]
Step 1: L-Methionine => S-Adenosyl-L-methionine. Orthophosphate + Diphosphate + S-Adenosyl-L-methionine <=> ATP + L-Methionine + H2O (R00177, EC 2.5.1.6). Catalysed by S-adenosylmethionine synthetase: 104212951, 104217161, 104223225, 104240229, 104242281, 104242510, 104243505.
Step 2: S-Adenosyl-L-methionine => Nicotianamine. 3 S-Adenosyl-L-methionine <=> 3 5'-Methylthioadenosine + Nicotianamine (R00075, EC 2.5.1.43). Catalysed by nicotianamine synthase: 104237053, 104249606.
Step 3: Nicotianamine => 3''-Deamino-3''-oxonicotianamine. Reaction R07277. No gene is listed for this step.
Step 4: 3''-Deamino-3''-oxonicotianamine => 2'-Deoxymugineic acid. 2'-Deoxymugineic acid + NAD+ <=> 3''-Deamino-3''-oxonicotianamine + NADH + H+ (R07141, EC 1.1.1.285). Catalysed by 3''-deamino-3''-oxonicotianamine reductase: 104224214, 104245804, 104250103. Alternatively: 2'-Deoxymugineic acid + NADP+ <=> 3''-Deamino-3''-oxonicotianamine + NADPH + H+ (R07142, EC 1.1.1.285). Catalysed by 3''-deamino-3''-oxonicotianamine reductase: 104224214, 104245804, 104250103.
Step 5: 2'-Deoxymugineic acid => Mugineic acid. Reaction R07185. No gene is listed for this step.
Step 6: Mugineic acid => 3-Epihydroxymugineic acid. Reaction R07186. No gene is listed for this step.
Step 7: From the product of step 4: 2'-Deoxymugineic acid => 3-Epihydroxy-2'-deoxymugineic acid. Reaction R07187. No gene is listed for this step.
Step 8: 3-Epihydroxy-2'-deoxymugineic acid => 3-Epihydroxymugineic acid. Reaction R12826. No gene is listed for this step.

[Further reactions]
(S)-2,3-Epoxysqualene <=> beta-Amyrin (R06469, EC 5.4.99.39). Catalysed by beta-amyrin synthase: 104229110, 104229111.
beta-Amyrin => Oleanolic acid. beta-Amyrin + 3 Oxygen + 3 [Reduced NADPH---hemoprotein reductase] <=> Oleanolic acid + 3 [Oxidized NADPH---hemoprotein reductase] + 4 H2O (R10924, EC 1.14.14.126). Catalysed by beta-amyrin 28-monooxygenase: 104211333, 104211642, 104219137, 104227815, 104234536, 104235217.
(+)-Pinoresinol => Lariciresinol. Lariciresinol + NADP+ <=> (+)-Pinoresinol + NADPH + H+ (R10225, EC 1.23.1.1). Catalysed by pinoresinol/lariciresinol reductase: 104220290, 104234527, 138872096.
Lariciresinol => Secoisolariciresinol. Secoisolariciresinol + NADP+ <=> Lariciresinol + NADPH + H+ (R10226, EC 1.23.1.2). Catalysed by pinoresinol/lariciresinol reductase: 104220290, 104234527, 138872096.
(-)-Pinoresinol => (-)-Lariciresinol. (-)-Lariciresinol + NADP+ <=> (-)-Pinoresinol + NADPH + H+ (R10227, EC 1.23.1.3). Catalysed by pinoresinol/lariciresinol reductase: 104220290, 104234527, 138872096.
(-)-Lariciresinol => (+)-Secoisolariciresinol. (+)-Secoisolariciresinol + NADP+ <=> (-)-Lariciresinol + NADPH + H+ (R10228, EC 1.23.1.4). Catalysed by pinoresinol/lariciresinol reductase: 104220290, 104234527, 138872096.
cis-beta-D-Glucosyl-2-hydroxycinnamate => cis-2-Hydroxycinnamate. cis-beta-D-Glucosyl-2-hydroxycinnamate + H2O <=> cis-2-Hydroxycinnamate + D-Glucose (R04998, EC 3.2.1.21). Catalysed by beta-glucosidase: 104214274, 104218293, 104220735, 104248378; beta-glucosidase: 104210048, 104213198, 104220368, 104234444, 104241098, 104244690, 104245763, 104247502, 104247519, 104249975; beta-glucosidase: 104210683, 104214365, 104219493, 104221258, 104222788, 104224179, 104240858, 104241549, 104245725, 104249253.
Feruloyl-CoA => 6-Hydroxyferuloyl-CoA. Feruloyl-CoA + 2-Oxoglutarate + Oxygen <=> 6-Hydroxyferuloyl-CoA + Succinate + CO2 (R11549, EC 1.14.11.61). Catalysed by feruloyl-CoA 6-hydroxylase: 104211447, 104215338, 104215878, 104215879, 104222156, 104245046.
Scopoletin => Scopolin. UDP-glucose + Scopoletin <=> UDP + Scopolin (R03594, EC 2.4.1.128). Catalysed by scopoletin glucosyltransferase: 104213934, 104223101, 104235615.
Scopoletin => Fraxetin. Scopoletin + 2-Oxoglutarate + Oxygen <=> Fraxetin + Succinate + CO2 (R12222, EC 1.14.11.60). Catalysed by scopoletin 8-hydroxylase: 104226661.
Fraxetin => Sideretin. Fraxetin + [Reduced NADPH---hemoprotein reductase] + Oxygen <=> Sideretin + [Oxidized NADPH---hemoprotein reductase] + H2O (R12223, EC 1.14.14.164). Catalysed by fraxetin 5-hydroxylase: 104246870.
3-Dehydroshikimate => 3,5-Dehydroshikimate. 3-Dehydroshikimate + NADP+ <=> 3,5-Dehydroshikimate + NADPH + H+ (R12885, EC 1.1.1.25). Catalysed by 3-dehydroquinate dehydratase / shikimate dehydrogenase: 104212098, 104221927, 104225443.
